UDP-alpha-D-xylose biosynthesis in Eutypa lata UCREL1

Class: Nucleotide-sugar biosynthesis. Proteins placed by automatic annotation (unreviewed entries).

Sub-pathway: UDP-alpha-D-xylose from UDP-alpha-D-glucuronate
Step 1 of 1: UDP-glucuronate decarboxylase (EC 4.1.1.35). Genes: UCREL1_8810 (M7TC45)
  UDP-alpha-D-glucuronate + H(+) = UDP-alpha-D-xylose + CO2 [RHEA:23916]
